Organism: Glycine max
Source: MapMan bin assignment (MapMan store resource 533)

T3-class gamma-glutamyl transpeptidase (5):
LOC100777131 LOC100810474 LOC100819288 LOC100813586 LOC100797040

MapMan bin: Protein homeostasis > proteolysis > threonine-type peptidase activities
Identifier: 19.4.4
Parent bin: Protein homeostasis > proteolysis
Child terms with annotated genes: Protein homeostasis > proteolysis > threonine-type peptidase activities > T3-class gamma-glutamyl transpeptidase (GGT) (5)
